Cell cycle organisation > cytokinesis > phragmoplast microtubule organization > phragmoplast integrity regulator (Kinesin-12)
Digitaria exilis, MapMan bin assignment (PLAZA 5.0)

Identifier: 13.4.3.7
Parent bin: Cell cycle organisation > cytokinesis > phragmoplast microtubule organization

Genes assigned to this bin (5):
Dexi2B01G0033290, Dexi3A01G0033930, Dexi3B01G0035550, Dexi9A01G0008670, Dexi9B01G0008280
